A KEGG organism pathway
Organism: Thermaerobacter composti (Prokaryotes > Bacteria > Clostridia > Thermaerobacter)
Projected from a reference pathway through KEGG orthologs, so not all of it need apply to this organism.
Only part of this genome's gene assignments is listed here.

Reaction sequence 1:
1) D-Fructose 6-phosphate => D-Glucosamine 6-phosphate. L-Glutamine + D-Fructose 6-phosphate <=> L-Glutamate + D-Glucosamine 6-phosphate (R00768, EC 2.6.1.16). Catalysed by glutamine---fructose-6-phosphate transaminase (isomerizing): glmS (Q5761_01035), Q5761_09615.
2) D-Glucosamine 6-phosphate <=> alpha-D-Glucosamine 1-phosphate. alpha-D-Glucosamine 1-phosphate <=> D-Glucosamine 6-phosphate (R02060, EC 5.4.2.10). Catalysed by phosphoglucosamine mutase: Q5761_01030.
3) alpha-D-Glucosamine 1-phosphate => N-Acetyl-alpha-D-glucosamine 1-phosphate. Acetyl-CoA + alpha-D-Glucosamine 1-phosphate <=> CoA + N-Acetyl-alpha-D-glucosamine 1-phosphate (R05332, EC 2.3.1.157). Catalysed by bifunctional UDP-N-acetylglucosamine pyrophosphorylase / glucosamine-1-phosphate N-acetyltransferase: glmU (Q5761_00245).
4) N-Acetyl-alpha-D-glucosamine 1-phosphate => UDP-N-acetyl-alpha-D-glucosamine. UTP + N-Acetyl-alpha-D-glucosamine 1-phosphate <=> Diphosphate + UDP-N-acetyl-alpha-D-glucosamine (R00416, EC 2.7.7.23). Catalysed by bifunctional UDP-N-acetylglucosamine pyrophosphorylase / glucosamine-1-phosphate N-acetyltransferase: glmU.
5) UDP-N-acetyl-alpha-D-glucosamine => UDP-N-acetyl-3-(1-carboxyvinyl)-D-glucosamine. Phosphoenolpyruvate + UDP-N-acetyl-alpha-D-glucosamine <=> UDP-N-acetyl-3-(1-carboxyvinyl)-D-glucosamine + Orthophosphate (R00660, EC 2.5.1.7). Catalysed by UDP-N-acetylglucosamine 1-carboxyvinyltransferase: murA (Q5761_00690).
6) UDP-N-acetyl-3-(1-carboxyvinyl)-D-glucosamine => UDP-N-acetylmuramate. UDP-N-acetylmuramate + NAD+ <=> UDP-N-acetyl-3-(1-carboxyvinyl)-D-glucosamine + NADH + H+ (R03191, EC 1.3.1.98). Catalysed by UDP-N-acetylmuramate dehydrogenase: murB (Q5761_04280). Alternatively: UDP-N-acetylmuramate + NADP+ <=> UDP-N-acetyl-3-(1-carboxyvinyl)-D-glucosamine + NADPH + H+ (R03192, EC 1.3.1.98). Catalysed by UDP-N-acetylmuramate dehydrogenase: murB.

Reaction sequence 2:
1) UDP-glucose => UDP-glucuronate. UDP-glucose + H2O + 2 NAD+ <=> UDP-glucuronate + 2 NADH + 2 H+ (R00286, EC 1.1.1.22). Catalysed by UDPglucose 6-dehydrogenase: Q5761_03465.
2) UDP-glucuronate <=> UDP-D-galacturonate (R01385, EC 5.1.3.6). Catalysed by UDP-glucuronate 4-epimerase: Q5761_02320.

Reaction sequence 3 (genes listed for only part of it):
1) alpha-D-Glucose => alpha-D-Glucose 6-phosphate. ATP + alpha-D-Glucose <=> ADP + alpha-D-Glucose 6-phosphate (R01786, EC 2.7.1.2). Catalysed by glucokinase: Q5761_02355, Q5761_07645.
2) alpha-D-Glucose 6-phosphate <=> D-Glucose 1-phosphate. Reaction R00959.
3) D-Glucose 1-phosphate <=> UDP-glucose. UTP + D-Glucose 1-phosphate <=> Diphosphate + UDP-glucose (R00289, EC 2.7.7.9). Catalysed by UTP--glucose-1-phosphate uridylyltransferase: galU (Q5761_03275).

Reaction sequence 4 (genes listed for only part of it):
1) D-Fructose 6-phosphate <=> D-Mannose 6-phosphate. D-Mannose 6-phosphate <=> D-Fructose 6-phosphate (R00772, EC 5.3.1.8). Catalysed by glucose/mannose-6-phosphate isomerase: Q5761_02045, Q5761_07650.
2) D-Mannose 6-phosphate <=> D-Mannose 1-phosphate. Reaction R01818.
3) D-Mannose 1-phosphate <=> GDP-mannose. GTP + D-Mannose 1-phosphate <=> Diphosphate + GDP-mannose (R00885, EC 2.7.7.13). Catalysed by mannose-1-phosphate guanylyltransferase: Q5761_03270.

Further reactions:
  UDP-D-xylose <=> UDP-L-arabinose. UDP-L-arabinose <=> UDP-D-xylose (R01473, EC 5.1.3.5). Catalysed by UDP-arabinose 4-epimerase: galE (Q5761_03405).
  UDP-glucose <=> UDP-alpha-D-galactose (R00291, EC 5.1.3.2). Catalysed by UDP-glucose 4-epimerase: Q5761_03470.
  D-Glucosamine 6-phosphate => D-Fructose 6-phosphate. D-Glucosamine 6-phosphate + H2O <=> D-Fructose 6-phosphate + Ammonia (R00765, EC 3.5.99.6). Catalysed by glucosamine-6-phosphate deaminase: Q5761_02795.
  UDP-N-acetyl-alpha-D-glucosamine <=> UDP-N-acetyl-D-mannosamine (R00420, EC 5.1.3.14). Catalysed by UDP-N-acetylglucosamine 2-epimerase (non-hydrolysing): wecB (Q5761_00635).
  N-Acetyl-D-glucosamine 6-phosphate => D-Glucosamine 6-phosphate. N-Acetyl-D-glucosamine 6-phosphate + H2O <=> D-Glucosamine 6-phosphate + Acetate (R02059, EC 3.5.1.25). Catalysed by N-acetylglucosamine-6-phosphate deacetylase: nagA (Q5761_02790), nagA (Q5761_09610).
  N-Acetyl-D-glucosamine => N-Acetyl-D-glucosamine 6-phosphate. Protein N(pi)-phospho-L-histidine + N-Acetyl-D-glucosamine <=> Protein histidine + N-Acetyl-D-glucosamine 6-phosphate (R05199, EC 2.7.1.193). Catalysed by N-acetylglucosamine PTS system EIICBA or EIICB component: Q5761_08600.
  Chitobiose => N-Acetyl-D-glucosamine. Chitobiose + H2O <=> 2 N-Acetyl-D-glucosamine (R00022, EC 3.2.1.52). Catalysed by beta-N-acetylhexosaminidase: Q5761_02750.
  N-Acetylmuramic acid 6-phosphate <=> N-Acetyl-D-glucosamine 6-phosphate. (R)-Lactate + N-Acetyl-D-glucosamine 6-phosphate <=> N-Acetylmuramic acid 6-phosphate + H2O (R08555, EC 4.2.1.126). Catalysed by N-acetylmuramic acid 6-phosphate etherase: murQ (Q5761_02780).
  alpha-D-Glucose 6-phosphate <=> beta-D-Fructose 6-phosphate (R02740, EC 5.3.1.9). Catalysed by glucose/mannose-6-phosphate isomerase: Q5761_02045, Q5761_07650.
  alpha-D-Glucose 6-phosphate <=> D-Fructose 6-phosphate (R13199, EC 5.3.1.9). Catalysed by glucose/mannose-6-phosphate isomerase: Q5761_02045, Q5761_07650.

The pathway described above: Amino sugar and nucleotide sugar metabolism - Thermaerobacter composti
KEGG pathway tcp00520
Class: Metabolism > Glycan biosynthesis and metabolism

Modules complete in this genome:
  UDP-GlcNAc biosynthesis, prokaryotes, Fru-6P => UDP-GlcNAc (M00909)
  UDP-MurNAc biosynthesis, Fru-6P => UDP-MurNAc (M00995)
  UDP-GlcA/GalA biosynthesis, UDP-Glc => UDP-GlcA => UDP-GalA (M00999)
